L-isoleucine biosynthesis in Rhizophagus irregularis DAOM 181602=DAOM 197198

Class: Amino-acid biosynthesis. Proteins placed by automatic annotation (unreviewed entries).

Sub-pathway: 2-oxobutanoate from L-threonine
Step 1 of 1: threonine ammonia-lyase (EC 4.3.1.19). Genes: GLOIN_2v1766693 (A0A2P4QLI5)
  L-threonine = 2-oxobutanoate + NH4(+) [RHEA:22108]

Sub-pathway: L-isoleucine from 2-oxobutanoate
Step 1 of 4: acetolactate synthase (EC 2.2.1.6). Genes: GLOIN_2v1458393 (A0A2P4PWI1)
  2 pyruvate + H(+) = (2S)-2-acetolactate + CO2 [RHEA:25249]
Step 2 of 4: ketol-acid reductoisomerase (NADP(+)) (EC 1.1.1.86); ketol-acid reductoisomerase [NAD(P)(+)] (EC 1.1.1.383). Genes: GLOIN_2v1623019 (A0A2H5UET7)
  (2R)-2,3-dihydroxy-3-methylbutanoate + NADP(+) = (2S)-2-acetolactate + NADPH + H(+) [RHEA:22068]
  (2R,3R)-2,3-dihydroxy-3-methylpentanoate + NADP(+) = (S)-2-ethyl-2-hydroxy-3-oxobutanoate + NADPH + H(+) [RHEA:13493]
Step 3 of 4: dihydroxy-acid dehydratase (EC 4.2.1.9). Genes: GLOIN_2v1582340 (U9U245)
  (2R)-2,3-dihydroxy-3-methylbutanoate = 3-methyl-2-oxobutanoate + H2O [RHEA:24809]
  (2R,3R)-2,3-dihydroxy-3-methylpentanoate = (S)-3-methyl-2-oxopentanoate + H2O [RHEA:27694]

Not placed at a step:
Other members. Genes: GLOIN_2v1532038 (A0A2H5RSP3)
